Methylglyoxal degradation in Pseudomonas wadenswilerensis

Class: Secondary metabolite metabolism. Proteins placed by automatic annotation (unreviewed entries).

Sub-pathway: (R)-lactate from methylglyoxal
Step 1 of 2: lactoylglutathione lyase (EC 4.4.1.5). Genes: gloA (CCOS864_02248, A0A380SXR8)
  (R)-S-lactoylglutathione = methylglyoxal + glutathione [RHEA:19069]
Step 2 of 2: hydroxyacylglutathione hydrolase (EC 3.1.2.6). Genes: gloB (CCOS864_03754, A0A380T452)
  an S-(2-hydroxyacyl)glutathione + H2O = a 2-hydroxy carboxylate + glutathione + H(+) [RHEA:21864]
